Organism: Bradyrhizobium hipponense. Proteins placed by automatic annotation (unreviewed entries).

Sub-pathway: L-seryl-tRNA(Sec) from L-serine and tRNA(Sec)
Step 1 of 1: serine--tRNA ligase (EC 6.1.1.11). Genes: serS (FXV83_13850, A0A5S4YNT2)
  tRNA(Ser) + L-serine + ATP = L-seryl-tRNA(Ser) + AMP + diphosphate + H(+) [RHEA:12292]
  tRNA(Sec) + L-serine + ATP = L-seryl-tRNA(Sec) + AMP + diphosphate + H(+) [RHEA:42580]

Pathway: selenocysteinyl-tRNA(Sec) biosynthesis (aminoacyl-trna biosynthesis) in Bradyrhizobium hipponense.
